L-arginine degradation via ADI pathway in Oxobacter pfennigii

Class: Amino-acid degradation. Proteins placed by automatic annotation (unreviewed entries).

Sub-pathway: carbamoyl phosphate from L-arginine
Step 1 of 2: arginine deiminase (EC 3.5.3.6). Genes: arcA_1 (OXPF_16520, A0A0P8YBT9), arcA_2 (OXPF_40530, A0A0P8YRP5)
  L-arginine + H2O = L-citrulline + NH4(+) [RHEA:19597]
